Histidine biosynthesis in Candidatus Desulfobacillus denitrificans

Genome GCA_017347485.1 (Betaproteobacteria); 10 of 11 orthologous groups present.

- PrsA, Phosphoribosylpyrophosphate synthetase (COG0462; EC 2.7.6.1): DSYM_03120 (BBO19613.1, 316 aa)
- HisG, ATP phosphoribosyltransferase (COG0040; EC 2.4.2.17): DSYM_06200 (BBO19921.1, 214 aa), DSYM_18150 (BBO21116.1, 294 aa)
- HisI2, Phosphoribosyl-ATP pyrophosphohydrolase (COG0140; EC 3.6.1.31): DSYM_23940 (BBO21695.1, 107 aa)
- HisI1, Phosphoribosyl-AMP cyclohydrolase (COG0139; EC 3.5.4.19): DSYM_23950 (BBO21696.1, 126 aa)
- HisA, Phosphoribosylformimino-5-aminoimidazole carboxamide ribonucleotide (ProFAR) isomerase (COG0106; EC 5.3.1.16): DSYM_23970 (BBO21698.1, 252 aa)
- HisF, Imidazole glycerol-phosphate, synthase subunit (COG0107; EC 4.3.2.10): DSYM_23960 (BBO21697.1, 252 aa)
- HisH, Imidazole glycerol-phosphate synthase, glutamine amidotransferase subunit (COG0118; EC 4.3.2.10): DSYM_23980 (BBO21699.1, 212 aa)
- HisB2, Imidazole glycerol-phosphate dehydratase (COG0131; EC 4.2.1.19): DSYM_23990 (BBO21700.1, 195 aa)
- HisB1/GmhB, Histidinol phosphatase, HAD superfamily (COG0241; EC 3.1.3.15): DSYM_03640 (BBO19665.1, 177 aa)
- HisD, Histidinol dehydrogenase (COG0141; EC 1.1.1.23): DSYM_06210 (BBO19922.1, 432 aa)
Not found in this genome: HIS2 (COG1387)
